EMBL GEMs Jeotgalicoccus marinus DSM 19772: Cysteine Metabolism
Organism: Jeotgalicoccus marinus DSM 19772
9 reactions and 9 genes.
The model file names no subsystems; reactions are grouped by the subsystem or pathway that their identifiers have in BiGG, VMH, KEGG or MetaCyc, so a group may be only a fragment of its pathway.

1. Alanyl aminopeptidase (cys-gly), EC 3.4.13.18
   Cys-Gly + H2O -> L-Cysteine + Glycine  (cytosol)
   Genes: WP_026866357.1 or WP_026866468.1 or WP_026867367.1

2. Cysteine synthase  Thiosulfate, EC 2.5.1.47, 2.5.1.49, 4.2.99.8
   O-Acetyl-L-serine + Reduced thioredoxin + Thiosulfate <-> Acetate + L-Cysteine + H+ + Sulfite + Oxidized thioredoxin  (cytosol)
   Genes: WP_026866175.1

3. Cysteine Desulfhydrase, EC 4.4.1.8
   L-Cysteine + H2O -> Hydrogen sulfide + Ammonium + Pyruvate  (cytosol)
   Genes: WP_026865957.1

4. Cysteine synthase, EC 2.5.1.65
   O-Acetyl-L-serine + Hydrogen sulfide -> Acetate + L-Cysteine + H+  (cytosol)
   Genes: WP_026866175.1

5. Cysteine desulfurase
   L-Cysteine -> L-Alanine + Sulfur  (cytosol)
   Genes: WP_026866840.1

6. Cysteine synthase, EC 2.5.1.47, 2.5.1.65
   O-Acetyl-L-serine + Hydrogen sulfide -> Acetate + L-Cysteine  (cytosol)
   Genes: WP_026866175.1

7. Sulfate adenyltransferase, EC 2.7.7.4
   ATP + GTP + H2O + Sulfate -> Adenosine 5'-phosphosulfate + GDP + Phosphate + Diphosphate  (cytosol)
   Genes: WP_026866140.1

8. Serine O-acetyltransferase, EC 2.3.1.30
   Acetyl-CoA + L-Serine <-> O-Acetyl-L-serine + CoA  (cytosol)
   Genes: WP_026866158.1 or WP_026867398.1

9. O-acetyl-L-serine sulfhydrylase, EC 2.5.1.47
   O-Acetyl-L-serine + Thiosulfate -> Acetate + S-Sulfo-L-cysteine  (cytosol)
   Genes: WP_026866175.1

Genes: WP_026866175.1, WP_026866357.1, WP_026866468.1, WP_026867367.1, WP_026865957.1, WP_026866840.1, WP_026866140.1, WP_026866158.1, WP_026867398.1